Monobactam biosynthesis - Methanohalophilus portucalensis
KEGG pathway mpot00261
Organism: Methanohalophilus portucalensis (Prokaryotes > Archaea > Methanobacteriota > Methanohalophilus)
Projected from a reference pathway through KEGG orthologs, so not all of it need apply to this organism.
Class: Metabolism > Biosynthesis of other secondary metabolites

Reactions:
  L-Aspartate => 4-Phospho-L-aspartate. ATP + L-Aspartate <=> ADP + 4-Phospho-L-aspartate (R00480, EC 2.7.2.4). Catalysed by aspartate kinase: BKM01_05945.
  Sulfate => Adenylyl sulfate. ATP + Sulfate <=> Diphosphate + Adenylyl sulfate (R00529, EC 2.7.7.4). Catalysed by sulfate adenylyltransferase subunit 1: BKM01_05355; sulfate adenylyltransferase subunit 2: BKM01_05360.
  Pyruvate + L-Aspartate 4-semialdehyde => (2S,4S)-4-Hydroxy-2,3,4,5-tetrahydrodipicolinate. L-Aspartate 4-semialdehyde + Pyruvate <=> (2S,4S)-4-Hydroxy-2,3,4,5-tetrahydrodipicolinate + H2O (R10147, EC 4.3.3.7). Catalysed by 4-hydroxy-tetrahydrodipicolinate synthase: BKM01_03700.
  (2S,4S)-4-Hydroxy-2,3,4,5-tetrahydrodipicolinate => 2,3,4,5-Tetrahydrodipicolinate. 2,3,4,5-Tetrahydrodipicolinate + NAD+ + H2O <=> (2S,4S)-4-Hydroxy-2,3,4,5-tetrahydrodipicolinate + NADH + H+ (R04198, EC 1.17.1.8). Catalysed by 4-hydroxy-tetrahydrodipicolinate reductase: BKM01_03695.
  (2S,4S)-4-Hydroxy-2,3,4,5-tetrahydrodipicolinate => 2,3,4,5-Tetrahydrodipicolinate. 2,3,4,5-Tetrahydrodipicolinate + NADP+ + H2O <=> (2S,4S)-4-Hydroxy-2,3,4,5-tetrahydrodipicolinate + NADPH + H+ (R04199, EC 1.17.1.8). Catalysed by 4-hydroxy-tetrahydrodipicolinate reductase: BKM01_03695.

Other genes on the map:
  BKM01_03915: aspartate-semialdehyde dehydrogenase [K00133; EC 1.2.1.11]
